Organism: Ananas comosus
Source: MapMan bin assignment (PLAZA 5.0)

Genes assigned to this bin (3):
- Aco014820
- Aco031310
- Aco020153

MapMan bin: RNA biosynthesis > RNA polymerase II-dependent transcription > transcription co-activation > MEDIATOR complex > head module > component MED19
Identifier: 15.3.4.4.1.6
Parent bin: RNA biosynthesis > RNA polymerase II-dependent transcription > transcription co-activation > MEDIATOR complex > head module
